# Protein biosynthesis > translation initiation > Pre-Initiation Complex (PIC) module > eIF3 mRNA-to-PIC binding complex > component eIF3h

Organism: Dioscorea dumetorum
Source: MapMan bin assignment (PLAZA 5.0)

Genes assigned to this bin (2):
- DDU739G0580
- DDU441G0008

Identifier: 17.4.1.3.8
Parent bin: Protein biosynthesis > translation initiation > Pre-Initiation Complex (PIC) module > eIF3 mRNA-to-PIC binding complex
